Glycerophospholipid metabolism in Mycobacterium abscessus subsp bolletii BD (part 1 of 2)
Subsystem of AGORA2 Mycobacterium abscessus subsp bolletii BD, a genome-scale metabolic model of Mycobacterium abscessus subsp bolletii BD, version 2.01. It holds 140 reactions and 28 genes.
Reactions are grouped by the subsystem they have in other AGORA2 strains.

1. 1-tetradecanoyl-sn-glycerol 3-phosphate O-acyltransferase (n-C12:0) (AGPAT120), EC 2.3.1.51
   1-acyl-sn-glycerol 3-phosphate(2-) + Dodecanoyl-ACP (n-C12:0ACP) => acyl carrier protein + 1,2-didodecanoyl-sn-glycerol 3-phosphate  (cytoplasm)
   Genes: Mycobacterium_abscessus_subsp_bolletii_BD__.RAST.CDS.2334 or Mycobacterium_abscessus_subsp_bolletii_BD__.RAST.CDS.1929 or Mycobacterium_abscessus_subsp_bolletii_BD__.RAST.CDS.3294 or Mycobacterium_abscessus_subsp_bolletii_BD__.RAST.CDS.174 or Mycobacterium_abscessus_subsp_bolletii_BD__.RAST.CDS.175
   MetaNetX MNXR68311

2. 2-methylbutanoyl-CoA[acyl-carrier-protein] transferase (2MBCOATA), EC 2.3.1.180
   2-methylbutanoyl-CoA(4-) + acyl carrier protein <=> 2-methylbutanoyl-ACP,2-methylbutyryl-ACP + Coenzyme A  (cytoplasm)
   Genes: Mycobacterium_abscessus_subsp_bolletii_BD__.RAST.CDS.3057 or Mycobacterium_abscessus_subsp_bolletii_BD__.RAST.CDS.2143 or Mycobacterium_abscessus_subsp_bolletii_BD__.RAST.CDS.2004 or Mycobacterium_abscessus_subsp_bolletii_BD__.RAST.CDS.1813 or Mycobacterium_abscessus_subsp_bolletii_BD__.RAST.CDS.2144 or Mycobacterium_abscessus_subsp_bolletii_BD__.RAST.CDS.2099 or Mycobacterium_abscessus_subsp_bolletii_BD__.RAST.CDS.1980
   MetaNetX MNXR53357

3. 14-methyl-hexa-decanoyl-ACP[acyl-carrier-protein] transferase (AIHPDCOATA), EC 2.3.1.180
   14-methyl-hexa-decanoyl-ACP + Coenzyme A <=> acyl carrier protein + fa12coa,Anteiso-C17:0 CoA Anteisoheptadecanoyl-CoA  (cytoplasm)
   Genes: Mycobacterium_abscessus_subsp_bolletii_BD__.RAST.CDS.3057 or Mycobacterium_abscessus_subsp_bolletii_BD__.RAST.CDS.2143 or Mycobacterium_abscessus_subsp_bolletii_BD__.RAST.CDS.2004 or Mycobacterium_abscessus_subsp_bolletii_BD__.RAST.CDS.1813 or Mycobacterium_abscessus_subsp_bolletii_BD__.RAST.CDS.2144 or Mycobacterium_abscessus_subsp_bolletii_BD__.RAST.CDS.2099 or Mycobacterium_abscessus_subsp_bolletii_BD__.RAST.CDS.1980
   MetaNetX MNXR53361

4. 12-methyl-tetra-decanoyl-ACP[acyl-carrier-protein] transferase (AIPDCOATA), EC 2.3.1.180
   12-methyl-tetra-decanoyl-ACP + Coenzyme A <=> acyl carrier protein + fa4coa,Anteiso-C15:0 CoA Anteisopentadecanoyl-CoA  (cytoplasm)
   Genes: Mycobacterium_abscessus_subsp_bolletii_BD__.RAST.CDS.1980 or Mycobacterium_abscessus_subsp_bolletii_BD__.RAST.CDS.2144 or Mycobacterium_abscessus_subsp_bolletii_BD__.RAST.CDS.2099 or Mycobacterium_abscessus_subsp_bolletii_BD__.RAST.CDS.1813 or Mycobacterium_abscessus_subsp_bolletii_BD__.RAST.CDS.2004 or Mycobacterium_abscessus_subsp_bolletii_BD__.RAST.CDS.2143 or Mycobacterium_abscessus_subsp_bolletii_BD__.RAST.CDS.3057
   MetaNetX MNXR53360

5. 2-methylpropionyl-CoA[acyl-carrier-protein] transferase (IBCOATA), EC 2.3.1.180
   acyl carrier protein + isobutyryl-CoA(4-) <=> 2-methylpropionyl-ACP,isobutyryl-ACP + Coenzyme A  (cytoplasm)
   Genes: Mycobacterium_abscessus_subsp_bolletii_BD__.RAST.CDS.1980 or Mycobacterium_abscessus_subsp_bolletii_BD__.RAST.CDS.2144 or Mycobacterium_abscessus_subsp_bolletii_BD__.RAST.CDS.2099 or Mycobacterium_abscessus_subsp_bolletii_BD__.RAST.CDS.1813 or Mycobacterium_abscessus_subsp_bolletii_BD__.RAST.CDS.2004 or Mycobacterium_abscessus_subsp_bolletii_BD__.RAST.CDS.2143 or Mycobacterium_abscessus_subsp_bolletii_BD__.RAST.CDS.3057
   MetaNetX MNXR53359

6. 14-methyl-pentadecanoyl-ACP[acyl-carrier-protein] transferase (IHDCOATA), EC 2.3.1.180
   14-methyl-pentadecanoyl-ACP + Coenzyme A <=> acyl carrier protein + fa6coa,Iso-C16:0 CoA Isohexadecanoyl-CoA  (cytoplasm)
   Genes: Mycobacterium_abscessus_subsp_bolletii_BD__.RAST.CDS.1813 or Mycobacterium_abscessus_subsp_bolletii_BD__.RAST.CDS.3057 or Mycobacterium_abscessus_subsp_bolletii_BD__.RAST.CDS.2143 or Mycobacterium_abscessus_subsp_bolletii_BD__.RAST.CDS.2004 or Mycobacterium_abscessus_subsp_bolletii_BD__.RAST.CDS.1980 or Mycobacterium_abscessus_subsp_bolletii_BD__.RAST.CDS.2099 or Mycobacterium_abscessus_subsp_bolletii_BD__.RAST.CDS.2144
   MetaNetX MNXR53365

7. 15-methyl-hexa-decanoyl-ACP[acyl-carrier-protein] transferase (IHPDCOATA), EC 2.3.1.180
   15-methyl-hexa-decanoyl-ACP + Coenzyme A <=> acyl carrier protein + fa11coa, Iso-C17:0 CoA Isoheptadecanoyl-CoA  (cytoplasm)
   Genes: Mycobacterium_abscessus_subsp_bolletii_BD__.RAST.CDS.2004 or Mycobacterium_abscessus_subsp_bolletii_BD__.RAST.CDS.2143 or Mycobacterium_abscessus_subsp_bolletii_BD__.RAST.CDS.3057 or Mycobacterium_abscessus_subsp_bolletii_BD__.RAST.CDS.1813 or Mycobacterium_abscessus_subsp_bolletii_BD__.RAST.CDS.2144 or Mycobacterium_abscessus_subsp_bolletii_BD__.RAST.CDS.2099 or Mycobacterium_abscessus_subsp_bolletii_BD__.RAST.CDS.1980
   MetaNetX MNXR53363

8. 13-methyl-tetra-decanoyl-ACP[acyl-carrier-protein] transferase (IPDCOATA), EC 2.3.1.180
   13-methyl-tetra-decanoyl-ACP + Coenzyme A <=> acyl carrier protein + fa3coa,Iso-C15:0 CoA Isopentadecanoyl-CoA  (cytoplasm)
   Genes: Mycobacterium_abscessus_subsp_bolletii_BD__.RAST.CDS.2144 or Mycobacterium_abscessus_subsp_bolletii_BD__.RAST.CDS.2099 or Mycobacterium_abscessus_subsp_bolletii_BD__.RAST.CDS.1980 or Mycobacterium_abscessus_subsp_bolletii_BD__.RAST.CDS.3057 or Mycobacterium_abscessus_subsp_bolletii_BD__.RAST.CDS.2143 or Mycobacterium_abscessus_subsp_bolletii_BD__.RAST.CDS.2004 or Mycobacterium_abscessus_subsp_bolletii_BD__.RAST.CDS.1813
   MetaNetX MNXR53362

9. 12-methyl-tridecanoyl-ACP[acyl-carrier-protein] transferase (ITDCOATA), EC 2.3.1.180
   12-methyl-tridecanoyl-ACP + Coenzyme A <=> acyl carrier protein + fa1coa,Iso-C14:0 CoA Isotetradecanoyl-CoA  (cytoplasm)
   Genes: Mycobacterium_abscessus_subsp_bolletii_BD__.RAST.CDS.2099 or Mycobacterium_abscessus_subsp_bolletii_BD__.RAST.CDS.2144 or Mycobacterium_abscessus_subsp_bolletii_BD__.RAST.CDS.1980 or Mycobacterium_abscessus_subsp_bolletii_BD__.RAST.CDS.2143 or Mycobacterium_abscessus_subsp_bolletii_BD__.RAST.CDS.2004 or Mycobacterium_abscessus_subsp_bolletii_BD__.RAST.CDS.3057 or Mycobacterium_abscessus_subsp_bolletii_BD__.RAST.CDS.1813
   MetaNetX MNXR53364

10. 3-methylbutanoyl-CoA[acyl-carrier-protein] transferase (IVCOATA), EC 2.3.1.180
   acyl carrier protein + Isovaleryl-CoA <=> 3-methylbutanoyl-ACP,isovaleryl-ACP + Coenzyme A  (cytoplasm)
   Genes: Mycobacterium_abscessus_subsp_bolletii_BD__.RAST.CDS.2144 or Mycobacterium_abscessus_subsp_bolletii_BD__.RAST.CDS.2099 or Mycobacterium_abscessus_subsp_bolletii_BD__.RAST.CDS.1980 or Mycobacterium_abscessus_subsp_bolletii_BD__.RAST.CDS.3057 or Mycobacterium_abscessus_subsp_bolletii_BD__.RAST.CDS.2143 or Mycobacterium_abscessus_subsp_bolletii_BD__.RAST.CDS.2004 or Mycobacterium_abscessus_subsp_bolletii_BD__.RAST.CDS.1813
   MetaNetX MNXR53358

11. hexadecanoyl-ACP[acyl-carrier-protein] transferase (PMTCOATA), EC 2.3.1.180
   Coenzyme A + Palmitoyl-ACP (n-C16:0ACP) <=> acyl carrier protein + Palmitoyl-CoA (n-C16:0CoA)  (cytoplasm)
   Genes: Mycobacterium_abscessus_subsp_bolletii_BD__.RAST.CDS.1980 or Mycobacterium_abscessus_subsp_bolletii_BD__.RAST.CDS.2144 or Mycobacterium_abscessus_subsp_bolletii_BD__.RAST.CDS.2099 or Mycobacterium_abscessus_subsp_bolletii_BD__.RAST.CDS.1813 or Mycobacterium_abscessus_subsp_bolletii_BD__.RAST.CDS.3057 or Mycobacterium_abscessus_subsp_bolletii_BD__.RAST.CDS.2004 or Mycobacterium_abscessus_subsp_bolletii_BD__.RAST.CDS.2143
   MetaNetX MNXR78083

12. stearyl-ACP[acyl-carrier-protein] transferase (STCOATA), EC 2.3.1.180
   Coenzyme A + Octadecanoyl-ACP (n-C18:0ACP) <=> acyl carrier protein + Stearoyl-CoA (n-C18:0CoA)  (cytoplasm)
   Genes: Mycobacterium_abscessus_subsp_bolletii_BD__.RAST.CDS.2099 or Mycobacterium_abscessus_subsp_bolletii_BD__.RAST.CDS.2144 or Mycobacterium_abscessus_subsp_bolletii_BD__.RAST.CDS.1980 or Mycobacterium_abscessus_subsp_bolletii_BD__.RAST.CDS.3057 or Mycobacterium_abscessus_subsp_bolletii_BD__.RAST.CDS.2143 or Mycobacterium_abscessus_subsp_bolletii_BD__.RAST.CDS.2004 or Mycobacterium_abscessus_subsp_bolletii_BD__.RAST.CDS.1813
   MetaNetX MNXR53368

13. tetradecanoyl-ACP[acyl-carrier-protein] transferase (TDCOATA), EC 2.3.1.180
   Coenzyme A + Myristoyl-ACP (n-C14:0ACP) <=> acyl carrier protein + Tetradecanoyl-CoA (n-C14:0CoA)  (cytoplasm)
   Genes: Mycobacterium_abscessus_subsp_bolletii_BD__.RAST.CDS.1813 or Mycobacterium_abscessus_subsp_bolletii_BD__.RAST.CDS.2143 or Mycobacterium_abscessus_subsp_bolletii_BD__.RAST.CDS.2004 or Mycobacterium_abscessus_subsp_bolletii_BD__.RAST.CDS.3057 or Mycobacterium_abscessus_subsp_bolletii_BD__.RAST.CDS.1980 or Mycobacterium_abscessus_subsp_bolletii_BD__.RAST.CDS.2099 or Mycobacterium_abscessus_subsp_bolletii_BD__.RAST.CDS.2144
   MetaNetX MNXR53366

14. myristoyl-1-acylglycerol-3-phosphate O-acyltransferase (ACOAAGPAT140), EC 2.3.1.51
   1-tetradecanoyl-sn-glycerol 3-phosphate + Tetradecanoyl-CoA (n-C14:0CoA) => Coenzyme A + 1,2-ditetradecanoyl-sn-glycerol 3-phosphate  (cytoplasm)
   Genes: Mycobacterium_abscessus_subsp_bolletii_BD__.RAST.CDS.175 or Mycobacterium_abscessus_subsp_bolletii_BD__.RAST.CDS.2334 or Mycobacterium_abscessus_subsp_bolletii_BD__.RAST.CDS.3294 or Mycobacterium_abscessus_subsp_bolletii_BD__.RAST.CDS.1929 or Mycobacterium_abscessus_subsp_bolletii_BD__.RAST.CDS.174
   MetaNetX MNXR94333

15. CDP-diacylglycerol synthetase (n-C14:0) (DASYN140), EC 2.7.7.41
   CTP + proton + 1,2-ditetradecanoyl-sn-glycerol 3-phosphate => CDP-1,2-ditetradecanoylglycerol + Diphosphate  (cytoplasm)
   Genes: Mycobacterium_abscessus_subsp_bolletii_BD__.RAST.CDS.3097
   MetaNetX MNXR82152

16. Phosphatidylglycerol synthase (n-C14:0) (PGSA140), EC 2.7.8.5
   CDP-1,2-ditetradecanoylglycerol + Glycerol 3-phosphate => CMP + proton + Phosphatidylglycerophosphate (ditetradecanoyl, n-C14:0)  (cytoplasm)
   Genes: Mycobacterium_abscessus_subsp_bolletii_BD__.RAST.CDS.2785 or Mycobacterium_abscessus_subsp_bolletii_BD__.RAST.CDS.2974 or Mycobacterium_abscessus_subsp_bolletii_BD__.RAST.CDS.2277
   MetaNetX MNXR69693

17. Phosphatidylserine syntase (n-C14:0) (PSSA140), EC 2.7.8.8
   CDP-1,2-ditetradecanoylglycerol + L-serine => CMP + proton + phosphatidylserine (ditetradecanoyl, n-C14:0)  (cytoplasm)
   Genes: Mycobacterium_abscessus_subsp_bolletii_BD__.RAST.CDS.586
   MetaNetX MNXR69813

18. Phosphatidylserine decarboxylase (n-C14:0) (PSD140), EC 4.1.1.65
   proton + phosphatidylserine (ditetradecanoyl, n-C14:0) => Carbon dioxide + phosphatidylethanolamine (ditetradecanoyl, n-C14:0)  (cytoplasm)
   Genes: Mycobacterium_abscessus_subsp_bolletii_BD__.RAST.CDS.587
   MetaNetX MNXR69802

19. stearoyl-1-acylglycerol-3-phosphate O-acyltransferase (ACOAAGPAT180), EC 2.3.1.51
   1-octadecanoyl-sn-glycerol 3-phosphate + Stearoyl-CoA (n-C18:0CoA) => Coenzyme A + 1,2-dioctadecanoyl-sn-glycerol 3-phosphate  (cytoplasm)
   Genes: Mycobacterium_abscessus_subsp_bolletii_BD__.RAST.CDS.3294 or Mycobacterium_abscessus_subsp_bolletii_BD__.RAST.CDS.1929 or Mycobacterium_abscessus_subsp_bolletii_BD__.RAST.CDS.2334 or Mycobacterium_abscessus_subsp_bolletii_BD__.RAST.CDS.174 or Mycobacterium_abscessus_subsp_bolletii_BD__.RAST.CDS.175
   MetaNetX MNXR94334

20. CDP-diacylglycerol synthetase (n-C18:0) (DASYN180), EC 2.7.7.41
   CTP + proton + 1,2-dioctadecanoyl-sn-glycerol 3-phosphate => CDP-1,2-dioctadecanoylglycerol + Diphosphate  (cytoplasm)
   Genes: Mycobacterium_abscessus_subsp_bolletii_BD__.RAST.CDS.3097
   MetaNetX MNXR82154

21. Phosphatidylglycerol synthase (n-C18:0) (PGSA180), EC 2.7.8.5
   CDP-1,2-dioctadecanoylglycerol + Glycerol 3-phosphate => CMP + proton + Phosphatidylglycerophosphate (dioctadecanoyl, n-C18:0)  (cytoplasm)
   Genes: Mycobacterium_abscessus_subsp_bolletii_BD__.RAST.CDS.2785 or Mycobacterium_abscessus_subsp_bolletii_BD__.RAST.CDS.2974 or Mycobacterium_abscessus_subsp_bolletii_BD__.RAST.CDS.2277
   MetaNetX MNXR69698

22. phosphatidylglycerol phosphate phosphatase (n-C18:0) (PGPP180), EC 3.1.3.27
   Water + Phosphatidylglycerophosphate (dioctadecanoyl, n-C18:0) => Phosphatidylglycerol (dioctadecanoyl, n-C18:0) + hydrogenphosphate  (cytoplasm)
   MetaNetX MNXR69686

23. stearoyl-cardiolipin synthase (CLPNS180), EC 2.7.8.-
   2 Phosphatidylglycerol (dioctadecanoyl, n-C18:0) <=> cardiolipin (tetraoctadecanoyl, n-C18:0) + Glycerol  (cytoplasm)
   MetaNetX MNXR80555

24. anteisoheptadecanoyl-cardiolipin synthase (CLPNSAI17), EC 2.7.8.-
   2 Phosphatidylglycerol (14-methyl-hexadecanoyl, anteiso-C17) <=> cardiolipin (14-methyl-hexadecanoyl, anteiso-C17) + Glycerol  (cytoplasm)
   MetaNetX MNXR80557

25. isoheptadecanoyl-cardiolipin synthase (CLPNSI17), EC 2.7.8.-
   2 Phosphatidylglycerol (15-methyl-hexadecanoyl, iso-C17) <=> cardiolipin (15-methyl-hexadecanoyl, iso-C17) + Glycerol  (cytoplasm)
   MetaNetX MNXR80556

26. Glycerol Kinase (GLYK), EC 2.7.1.30
   ATP + Glycerol => ADP + Glycerol 3-phosphate + proton  (cytoplasm)
   Genes: Mycobacterium_abscessus_subsp_bolletii_BD__.RAST.CDS.367
   Rhea 21647; KEGG R00847; MetaNetX MNXR100348

27. glycerol-3-phosphate acyltransferase (C18:0) (G3PAT180), EC 2.3.1.15
   Glycerol 3-phosphate + Octadecanoyl-ACP (n-C18:0ACP) => 1-octadecanoyl-sn-glycerol 3-phosphate + acyl carrier protein  (cytoplasm)
   MetaNetX MNXR82926

28. 1-octadecanoyl-sn-glycerol 3-phosphate O-acyltransferase (n-C18:0) (AGPAT180), EC 2.3.1.51
   1-octadecanoyl-sn-glycerol 3-phosphate + Octadecanoyl-ACP (n-C18:0ACP) => acyl carrier protein + 1,2-dioctadecanoyl-sn-glycerol 3-phosphate  (cytoplasm)
   Genes: Mycobacterium_abscessus_subsp_bolletii_BD__.RAST.CDS.175 or Mycobacterium_abscessus_subsp_bolletii_BD__.RAST.CDS.2334 or Mycobacterium_abscessus_subsp_bolletii_BD__.RAST.CDS.3294 or Mycobacterium_abscessus_subsp_bolletii_BD__.RAST.CDS.1929 or Mycobacterium_abscessus_subsp_bolletii_BD__.RAST.CDS.174
   MetaNetX MNXR81586

29. Lysophospholipase L1 (2-acylglycerophosphotidate, n-C18:0) (LPLIPAL1A180), EC 3.1.1.5
   1-octadecanoyl-sn-glycerol 3-phosphate + Water => Glycerol 3-phosphate + proton + octadecanoate (n-C18:0)  (cytoplasm)
   Genes: Mycobacterium_abscessus_subsp_bolletii_BD__.RAST.CDS.3940 or Mycobacterium_abscessus_subsp_bolletii_BD__.RAST.CDS.4707 or Mycobacterium_abscessus_subsp_bolletii_BD__.RAST.CDS.3071 or Mycobacterium_abscessus_subsp_bolletii_BD__.RAST.CDS.4603
   MetaNetX MNXR69336

30. anteisoheptadecanoyl-glycerol-3-phosphate O-acyltransferase (G3PATAI17), EC 2.3.1.15
   fa12coa,Anteiso-C17:0 CoA Anteisoheptadecanoyl-CoA + Glycerol 3-phosphate => 1-anteisoheptadecanoyl-sn-glycerol 3-phosphate (14-methyl-hexadecanoyl, anteiso-C17) + Coenzyme A  (cytoplasm)
   MetaNetX MNXR28663

31. anteisoheptadecanoyl-1-acylglycerol-3-phosphate O-acyltransferase (ACOAAGPATAI17), EC 2.3.1.51
   1-anteisoheptadecanoyl-sn-glycerol 3-phosphate (14-methyl-hexadecanoyl, anteiso-C17) + fa12coa,Anteiso-C17:0 CoA Anteisoheptadecanoyl-CoA => Coenzyme A + 1,2-dianteisoheptadecanoyl-sn-glycerol 3-phosphate (14-methyl-hexadecanoyl, anteiso-C17)  (cytoplasm)
   Genes: Mycobacterium_abscessus_subsp_bolletii_BD__.RAST.CDS.175 or Mycobacterium_abscessus_subsp_bolletii_BD__.RAST.CDS.174 or Mycobacterium_abscessus_subsp_bolletii_BD__.RAST.CDS.2334 or Mycobacterium_abscessus_subsp_bolletii_BD__.RAST.CDS.3294 or Mycobacterium_abscessus_subsp_bolletii_BD__.RAST.CDS.1929
   MetaNetX MNXR28671

32. anteisoheptadecanoyl-phosphatidate cytidylyltransferase (DASYNAI17), EC 2.7.7.41
   CTP + proton + 1,2-dianteisoheptadecanoyl-sn-glycerol 3-phosphate (14-methyl-hexadecanoyl, anteiso-C17) => CDP-1,2-dianteisoheptadecanoylglycerol (14-methyl-hexadecanoyl, anteiso-C17) + Diphosphate  (cytoplasm)
   Genes: Mycobacterium_abscessus_subsp_bolletii_BD__.RAST.CDS.3097
   MetaNetX MNXR80502

33. anteisoheptadecanoyl-CDPdiacylglycerolsn-glycerol-3-phosphate 3-phosphatidyltransferase (PGSAAI17), EC 2.7.8.5
   CDP-1,2-dianteisoheptadecanoylglycerol (14-methyl-hexadecanoyl, anteiso-C17) + Glycerol 3-phosphate => CMP + proton + Phosphatidylglycerophosphate (14-methyl-hexadecanoyl, anteiso-C17)  (cytoplasm)
   Genes: Mycobacterium_abscessus_subsp_bolletii_BD__.RAST.CDS.2785 or Mycobacterium_abscessus_subsp_bolletii_BD__.RAST.CDS.2277 or Mycobacterium_abscessus_subsp_bolletii_BD__.RAST.CDS.2974
   MetaNetX MNXR28717

34. anteisoheptadecanoyl-Phosphatidylglycerophosphate phosphohydrolase (PGPPAI17), EC 3.1.3.27
   Water + Phosphatidylglycerophosphate (14-methyl-hexadecanoyl, anteiso-C17) => Phosphatidylglycerol (14-methyl-hexadecanoyl, anteiso-C17) + hydrogenphosphate  (cytoplasm)
   MetaNetX MNXR28723

35. anteisoheptadecanoyl-CDPdiacylglycerol-serine O-phosphatidyltransferase (PSSAAI17), EC 2.7.8.8
   CDP-1,2-dianteisoheptadecanoylglycerol (14-methyl-hexadecanoyl, anteiso-C17) + L-serine => CMP + proton + Phosphatidylserine (14-methyl-hexadecanoyl, anteiso-C17)  (cytoplasm)
   Genes: Mycobacterium_abscessus_subsp_bolletii_BD__.RAST.CDS.586
   MetaNetX MNXR28684

36. anteisoheptadecanoyl-phosphatidylserine decarboxylase (PSDAI17), EC 4.1.1.65
   proton + Phosphatidylserine (14-methyl-hexadecanoyl, anteiso-C17) => Carbon dioxide + Phosphatidylethanolamine (14-methyl-hexadecanoyl, anteiso-C17)  (cytoplasm)
   Genes: Mycobacterium_abscessus_subsp_bolletii_BD__.RAST.CDS.587
   MetaNetX MNXR28690

37. isoheptadecanoyl-glycerol-3-phosphate O-acyltransferase (G3PATI17), EC 2.3.1.15
   Glycerol 3-phosphate + fa11coa, Iso-C17:0 CoA Isoheptadecanoyl-CoA => 1-isoheptadecanoyl-sn-glycerol 3-phosphate (15-methyl-hexadecanoyl, iso-C17) + Coenzyme A  (cytoplasm)
   MetaNetX MNXR28662

38. isoheptadecanoyl-1-acylglycerol-3-phosphate O-acyltransferase (ACOAAGPATI17), EC 2.3.1.51
   1-isoheptadecanoyl-sn-glycerol 3-phosphate (15-methyl-hexadecanoyl, iso-C17) + fa11coa, Iso-C17:0 CoA Isoheptadecanoyl-CoA => Coenzyme A + 1,2-diisoheptadecanoyl-sn-glycerol 3-phosphate (15-methyl-hexadecanoyl, iso-C17)  (cytoplasm)
   Genes: Mycobacterium_abscessus_subsp_bolletii_BD__.RAST.CDS.175 or Mycobacterium_abscessus_subsp_bolletii_BD__.RAST.CDS.3294 or Mycobacterium_abscessus_subsp_bolletii_BD__.RAST.CDS.1929 or Mycobacterium_abscessus_subsp_bolletii_BD__.RAST.CDS.2334 or Mycobacterium_abscessus_subsp_bolletii_BD__.RAST.CDS.174
   MetaNetX MNXR28672

39. isoheptadecanoyl-phosphatidate cytidylyltransferase (DASYNI17), EC 2.7.7.41
   CTP + proton + 1,2-diisoheptadecanoyl-sn-glycerol 3-phosphate (15-methyl-hexadecanoyl, iso-C17) => CDP-1,2-diisoheptadecanoylglycerol (15-methyl-hexadecanoyl, iso-C17) + Diphosphate  (cytoplasm)
   Genes: Mycobacterium_abscessus_subsp_bolletii_BD__.RAST.CDS.3097
   MetaNetX MNXR80501

40. isoheptadecanoyl-CDPdiacylglycerolsn-glycerol-3-phosphate 3-phosphatidyltransferase (PGSAI17), EC 2.7.8.5
   CDP-1,2-diisoheptadecanoylglycerol (15-methyl-hexadecanoyl, iso-C17) + Glycerol 3-phosphate => CMP + proton + Phosphatidylglycerophosphate (15-methyl-hexadecanoyl, iso-C17)  (cytoplasm)
   Genes: Mycobacterium_abscessus_subsp_bolletii_BD__.RAST.CDS.2785 or Mycobacterium_abscessus_subsp_bolletii_BD__.RAST.CDS.2277 or Mycobacterium_abscessus_subsp_bolletii_BD__.RAST.CDS.2974
   MetaNetX MNXR28716

41. isoheptadecanoyl-Phosphatidylglycerophosphate phosphohydrolase (PGPPI17), EC 3.1.3.27
   Water + Phosphatidylglycerophosphate (15-methyl-hexadecanoyl, iso-C17) => Phosphatidylglycerol (15-methyl-hexadecanoyl, iso-C17) + hydrogenphosphate  (cytoplasm)
   MetaNetX MNXR28722

42. isoheptadecanoyl-CDPdiacylglycerol-serine O-phosphatidyltransferase (PSSAI17), EC 2.7.8.8
   CDP-1,2-diisoheptadecanoylglycerol (15-methyl-hexadecanoyl, iso-C17) + L-serine => CMP + proton + Phosphatidylserine (15-methyl-hexadecanoyl, iso-C17)  (cytoplasm)
   Genes: Mycobacterium_abscessus_subsp_bolletii_BD__.RAST.CDS.586
   MetaNetX MNXR28683

43. isoheptadecanoyl-phosphatidylserine decarboxylase (PSDI17), EC 4.1.1.65
   proton + Phosphatidylserine (15-methyl-hexadecanoyl, iso-C17) => Carbon dioxide + Phosphatidylethanolamine (15-methyl-hexadecanoyl, iso-C17)  (cytoplasm)
   Genes: Mycobacterium_abscessus_subsp_bolletii_BD__.RAST.CDS.587
   MetaNetX MNXR28689

44. glycerol-3-phosphate cytidylyltransferase (G3PCT), EC 2.7.7.39
   CTP + Glycerol 3-phosphate + proton => CDPglycerol + Diphosphate  (cytoplasm)
   MetaNetX MNXR99874

45. Glycerol-3-Phosphate Dehydrogenase (NAD) (G3PD1), EC 1.1.1.94
   Glycerol 3-phosphate + Nicotinamide adenine dinucleotide <=> Dihydroxyacetone phosphate + proton + Nicotinamide adenine dinucleotide - reduced  (cytoplasm)
   Genes: Mycobacterium_abscessus_subsp_bolletii_BD__.RAST.CDS.3205 or Mycobacterium_abscessus_subsp_bolletii_BD__.RAST.CDS.3994
   MetaNetX MNXR2438

46. Alkaline Phosphatase (ALKP), EC 3.1.3.1
   Dihydroxyacetone phosphate + Water => glycerone + hydrogenphosphate  (cytoplasm)
   Genes: Mycobacterium_abscessus_subsp_bolletii_BD__.RAST.CDS.88
   MetaNetX MNXR662

47. glycerol-3-phosphate dehydrogenase (NADP) (G3PD2), EC 1.1.1.94
   Glycerol 3-phosphate + Nicotinamide adenine dinucleotide phosphate => Dihydroxyacetone phosphate + proton + Nicotinamide adenine dinucleotide phosphate - reduced  (cytoplasm)
   Genes: Mycobacterium_abscessus_subsp_bolletii_BD__.RAST.CDS.3205 or Mycobacterium_abscessus_subsp_bolletii_BD__.RAST.CDS.3994
   Rhea 11099; KEGG R00844; MetaNetX MNXR99877

48. Phosphatidylglycerol synthase (n-C12:0) (PGSA120), EC 2.7.8.5
   CDP-1,2-didodecanoylglycerol + Glycerol 3-phosphate => CMP + proton + Phosphatidylglycerophosphate (didodecanoyl, n-C12:0)  (cytoplasm)
   Genes: Mycobacterium_abscessus_subsp_bolletii_BD__.RAST.CDS.2974 or Mycobacterium_abscessus_subsp_bolletii_BD__.RAST.CDS.2277 or Mycobacterium_abscessus_subsp_bolletii_BD__.RAST.CDS.2785
   MetaNetX MNXR69692

49. Phosphatidylglycerol synthase (n-C14:1) (PGSA141), EC 2.7.8.5
   CDP-1,2-ditetradec-7-enoylglycerol + Glycerol 3-phosphate => CMP + proton + Phosphatidylglycerophosphate (ditetradec-7-enoyl, n-C14:1)  (cytoplasm)
   Genes: Mycobacterium_abscessus_subsp_bolletii_BD__.RAST.CDS.2785 or Mycobacterium_abscessus_subsp_bolletii_BD__.RAST.CDS.2277 or Mycobacterium_abscessus_subsp_bolletii_BD__.RAST.CDS.2974
   MetaNetX MNXR69694

50. Phosphatidylglycerol synthase (n-C16:0) (PGSA160), EC 2.7.8.5
   CDP-1,2-dihexadecanoylglycerol + Glycerol 3-phosphate => CMP + proton + Phosphatidylglycerophosphate (dihexadecanoyl, n-C16:0)  (cytoplasm)
   Genes: Mycobacterium_abscessus_subsp_bolletii_BD__.RAST.CDS.2974 or Mycobacterium_abscessus_subsp_bolletii_BD__.RAST.CDS.2277 or Mycobacterium_abscessus_subsp_bolletii_BD__.RAST.CDS.2785
   MetaNetX MNXR69695

51. Phosphatidylglycerol synthase (n-C16:1) (PGSA161), EC 2.7.8.5
   CDP-1,2-dihexadec-9-enoylglycerol + Glycerol 3-phosphate => CMP + proton + Phosphatidylglycerophosphate (dihexadec-9-enoyl, n-C16:1)  (cytoplasm)
   Genes: Mycobacterium_abscessus_subsp_bolletii_BD__.RAST.CDS.2974 or Mycobacterium_abscessus_subsp_bolletii_BD__.RAST.CDS.2277 or Mycobacterium_abscessus_subsp_bolletii_BD__.RAST.CDS.2785
   MetaNetX MNXR69697

52. Phosphatidylglycerol synthase (n-C18:1) (PGSA181), EC 2.7.8.5
   CDP-1,2-dioctadec-11-enoylglycerol + Glycerol 3-phosphate => CMP + proton + Phosphatidylglycerophosphate (dioctadec-11-enoyl, n-C18:1)  (cytoplasm)
   Genes: Mycobacterium_abscessus_subsp_bolletii_BD__.RAST.CDS.2785 or Mycobacterium_abscessus_subsp_bolletii_BD__.RAST.CDS.2974 or Mycobacterium_abscessus_subsp_bolletii_BD__.RAST.CDS.2277
   MetaNetX MNXR69699

53. anteisopentadecanoyl-CDPdiacylglycerolsn-glycerol-3-phosphate 3-phosphatidyltransferase (PGSAAI15), EC 2.7.8.5
   CDP-1,2-dianteisopentadecanoylglycerol (12-methyl-tetradecanoyl, anteiso-C15) + Glycerol 3-phosphate => CMP + proton + Phosphatidylglycerophosphate (12-methyl-tetradecanoyl, anteiso-C15)  (cytoplasm)
   Genes: Mycobacterium_abscessus_subsp_bolletii_BD__.RAST.CDS.2785 or Mycobacterium_abscessus_subsp_bolletii_BD__.RAST.CDS.2974 or Mycobacterium_abscessus_subsp_bolletii_BD__.RAST.CDS.2277
   MetaNetX MNXR28720

54. isotetradecanoyl-CDPdiacylglycerolsn-glycerol-3-phosphate 3-phosphatidyltransferase (PGSAI14), EC 2.7.8.5
   CDP-1,2-diisotetradecanoylglycerol (12-methyl-tridecanoyl, iso-C14) + Glycerol 3-phosphate => CMP + proton + Phosphatidylglycerophosphate (12-methyltridecanoyl, iso-C14)  (cytoplasm)
   Genes: Mycobacterium_abscessus_subsp_bolletii_BD__.RAST.CDS.2785 or Mycobacterium_abscessus_subsp_bolletii_BD__.RAST.CDS.2277 or Mycobacterium_abscessus_subsp_bolletii_BD__.RAST.CDS.2974
   MetaNetX MNXR28718

55. isopentadecanoyl-CDPdiacylglycerolsn-glycerol-3-phosphate 3-phosphatidyltransferase (PGSAI15), EC 2.7.8.5
   CDP-1,2-diisopentadecanoylglycerol (13-methyl-tetradecanoyl, iso-C15) + Glycerol 3-phosphate => CMP + proton + Phosphatidylglycerophosphate (13-methyltetradecanoyl, iso-C15)  (cytoplasm)
   Genes: Mycobacterium_abscessus_subsp_bolletii_BD__.RAST.CDS.2785 or Mycobacterium_abscessus_subsp_bolletii_BD__.RAST.CDS.2974 or Mycobacterium_abscessus_subsp_bolletii_BD__.RAST.CDS.2277
   MetaNetX MNXR28719

56. isohexadecanoyl-CDPdiacylglycerolsn-glycerol-3-phosphate 3-phosphatidyltransferase (PGSAI16), EC 2.7.8.5
   CDP-1,2-diisohexadecanoylglycerol (14-methyl-pentadecanoyl, iso-C16) + Glycerol 3-phosphate => CMP + proton + Phosphatidylglycerophosphate (14-methylpentadecanoyl, iso-C16)  (cytoplasm)
   Genes: Mycobacterium_abscessus_subsp_bolletii_BD__.RAST.CDS.2785 or Mycobacterium_abscessus_subsp_bolletii_BD__.RAST.CDS.2974 or Mycobacterium_abscessus_subsp_bolletii_BD__.RAST.CDS.2277
   MetaNetX MNXR28721

57. Phosphatidylserine syntase (n-C18:0) (PSSA180), EC 2.7.8.8
   CDP-1,2-dioctadecanoylglycerol + L-serine => CMP + proton + phosphatidylserine (dioctadecanoyl, n-C18:0)  (cytoplasm)
   Genes: Mycobacterium_abscessus_subsp_bolletii_BD__.RAST.CDS.586
   MetaNetX MNXR69817

58. Phosphatidylserine decarboxylase (n-C18:0) (PSD180), EC 4.1.1.65
   proton + phosphatidylserine (dioctadecanoyl, n-C18:0) => Carbon dioxide + phosphatidylethanolamine (dioctadecanoyl, n-C18:0)  (cytoplasm)
   Genes: Mycobacterium_abscessus_subsp_bolletii_BD__.RAST.CDS.587
   MetaNetX MNXR69806

59. palmitoyl-1-acylglycerol-3-phosphate O-acyltransferase (ACOAAGPAT160), EC 2.3.1.51
   1-hexadecanoyl-sn-glycerol 3-phosphate + Palmitoyl-CoA (n-C16:0CoA) => Coenzyme A + 1,2-dihexadecanoyl-sn-glycerol 3-phosphate  (cytoplasm)
   Genes: Mycobacterium_abscessus_subsp_bolletii_BD__.RAST.CDS.175 or Mycobacterium_abscessus_subsp_bolletii_BD__.RAST.CDS.3294 or Mycobacterium_abscessus_subsp_bolletii_BD__.RAST.CDS.1929 or Mycobacterium_abscessus_subsp_bolletii_BD__.RAST.CDS.2334 or Mycobacterium_abscessus_subsp_bolletii_BD__.RAST.CDS.174
   MetaNetX MNXR94332

60. CDP-diacylglycerol synthetase (n-C16:0) (DASYN160), EC 2.7.7.41
   CTP + proton + 1,2-dihexadecanoyl-sn-glycerol 3-phosphate => CDP-1,2-dihexadecanoylglycerol + Diphosphate  (cytoplasm)
   Genes: Mycobacterium_abscessus_subsp_bolletii_BD__.RAST.CDS.3097
   MetaNetX MNXR82153

61. Phosphatidylserine syntase (n-C16:0) (PSSA160), EC 2.7.8.8
   CDP-1,2-dihexadecanoylglycerol + L-serine => CMP + proton + phosphatidylserine (dihexadecanoyl, n-C16:0)  (cytoplasm)
   Genes: Mycobacterium_abscessus_subsp_bolletii_BD__.RAST.CDS.586
   MetaNetX MNXR69815

62. Phosphatidylserine decarboxylase (n-C16:0) (PSD160), EC 4.1.1.65
   proton + phosphatidylserine (dihexadecanoyl, n-C16:0) => Carbon dioxide + phosphatidylethanolamine (dihexadecanoyl, n-C16:0)  (cytoplasm)
   Genes: Mycobacterium_abscessus_subsp_bolletii_BD__.RAST.CDS.587
   MetaNetX MNXR69804

63. isotetradecanoyl-1-acylglycerol-3-phosphate O-acyltransferase (ACOAAGPATI14), EC 2.3.1.51
   1-isotetradecanoyl-sn-glycerol 3-phosphate (12-methyl-tridecanoyl, iso-C14) + fa1coa,Iso-C14:0 CoA Isotetradecanoyl-CoA => Coenzyme A + proton + 1,2-diisotetradecanoyl-sn-glycerol 3-phosphate (12-methyl-tridecanoyl, iso-C14)  (cytoplasm)
   Genes: Mycobacterium_abscessus_subsp_bolletii_BD__.RAST.CDS.175 or Mycobacterium_abscessus_subsp_bolletii_BD__.RAST.CDS.2334 or Mycobacterium_abscessus_subsp_bolletii_BD__.RAST.CDS.3294 or Mycobacterium_abscessus_subsp_bolletii_BD__.RAST.CDS.1929 or Mycobacterium_abscessus_subsp_bolletii_BD__.RAST.CDS.174
   MetaNetX MNXR28673

64. isotetradecanoyl-phosphatidate cytidylyltransferase (DASYNI14), EC 2.7.7.41
   CTP + proton + 1,2-diisotetradecanoyl-sn-glycerol 3-phosphate (12-methyl-tridecanoyl, iso-C14) => CDP-1,2-diisotetradecanoylglycerol (12-methyl-tridecanoyl, iso-C14) + Diphosphate  (cytoplasm)
   Genes: Mycobacterium_abscessus_subsp_bolletii_BD__.RAST.CDS.3097
   MetaNetX MNXR80503

65. isotetradecanoyl-CDPdiacylglycerol-serine O-phosphatidyltransferase (PSSAI14), EC 2.7.8.8
   CDP-1,2-diisotetradecanoylglycerol (12-methyl-tridecanoyl, iso-C14) + L-serine => CMP + proton + Phosphatidylserine (12-methyl-tridecanoyl, iso-C14)  (cytoplasm)
   Genes: Mycobacterium_abscessus_subsp_bolletii_BD__.RAST.CDS.586
   MetaNetX MNXR28685

66. isotetradecanoyl-phosphatidylserine decarboxylase (PSDI14), EC 4.1.1.65
   proton + Phosphatidylserine (12-methyl-tridecanoyl, iso-C14) => Carbon dioxide + Phosphatidylethanolamine (12-methyl-tridecanoyl, iso-C14)  (cytoplasm)
   Genes: Mycobacterium_abscessus_subsp_bolletii_BD__.RAST.CDS.587
   MetaNetX MNXR28691

67. isopentadecanoyl-1-acylglycerol-3-phosphate O-acyltransferase (ACOAAGPATI15), EC 2.3.1.51
   1-isopentadecanoyl-sn-glycerol 3-phosphate (13-methyl-tetradecanoyl, iso-C15) + fa3coa,Iso-C15:0 CoA Isopentadecanoyl-CoA => Coenzyme A + proton + 1,2-diisopentadecanoyl-sn-glycerol 3-phosphate (13-methyl-tetradecanoyl, iso-C15)  (cytoplasm)
   Genes: Mycobacterium_abscessus_subsp_bolletii_BD__.RAST.CDS.175 or Mycobacterium_abscessus_subsp_bolletii_BD__.RAST.CDS.1929 or Mycobacterium_abscessus_subsp_bolletii_BD__.RAST.CDS.3294 or Mycobacterium_abscessus_subsp_bolletii_BD__.RAST.CDS.2334 or Mycobacterium_abscessus_subsp_bolletii_BD__.RAST.CDS.174
   MetaNetX MNXR28674

68. isopentadecanoyl-phosphatidate cytidylyltransferase (DASYNI15), EC 2.7.7.41
   CTP + proton + 1,2-diisopentadecanoyl-sn-glycerol 3-phosphate (13-methyl-tetradecanoyl, iso-C15) => CDP-1,2-diisopentadecanoylglycerol (13-methyl-tetradecanoyl, iso-C15) + Diphosphate  (cytoplasm)
   Genes: Mycobacterium_abscessus_subsp_bolletii_BD__.RAST.CDS.3097
   MetaNetX MNXR80504

69. isopentadecanoyl-CDPdiacylglycerol-serine O-phosphatidyltransferase (PSSAI15), EC 2.7.8.8
   CDP-1,2-diisopentadecanoylglycerol (13-methyl-tetradecanoyl, iso-C15) + L-serine => CMP + proton + Phosphatidylserine (13-methyl-tetradecanoyl, iso-C15)  (cytoplasm)
   Genes: Mycobacterium_abscessus_subsp_bolletii_BD__.RAST.CDS.586
   MetaNetX MNXR28686

70. isopentadecanoyl-phosphatidylserine decarboxylase (PSDI15), EC 4.1.1.65
   proton + Phosphatidylserine (13-methyl-tetradecanoyl, iso-C15) => Carbon dioxide + Phosphatidylethanolamine (13-methyl-tetradecanoyl, iso-C15)  (cytoplasm)
   Genes: Mycobacterium_abscessus_subsp_bolletii_BD__.RAST.CDS.587
   MetaNetX MNXR28692

71. isohexadecanoyl-1-acylglycerol-3-phosphate O-acyltransferase (ACOAAGPATI16), EC 2.3.1.51
   1-isohexadecanoyl-sn-glycerol 3-phosphate (14-methyl-pentadecanoyl, iso-C16) + fa6coa,Iso-C16:0 CoA Isohexadecanoyl-CoA => Coenzyme A + proton + 1,2-diisohexadecanoyl-sn-glycerol 3-phosphate (14-methyl-pentadecanoyl, iso-C16)  (cytoplasm)
   Genes: Mycobacterium_abscessus_subsp_bolletii_BD__.RAST.CDS.175 or Mycobacterium_abscessus_subsp_bolletii_BD__.RAST.CDS.2334 or Mycobacterium_abscessus_subsp_bolletii_BD__.RAST.CDS.1929 or Mycobacterium_abscessus_subsp_bolletii_BD__.RAST.CDS.3294 or Mycobacterium_abscessus_subsp_bolletii_BD__.RAST.CDS.174
   MetaNetX MNXR28676